Prephenate biosynthesis in Akanthomyces lecanii

Class: Metabolic intermediate biosynthesis. Proteins placed by automatic annotation (unreviewed entries).

Sub-pathway: prephenate from chorismate
Step 1 of 1: chorismate mutase (EC 5.4.99.5). Genes: LLEC1_05313 (A0A179IKZ5)
  chorismate = prephenate [RHEA:13897]
